# Nucleotide excision repair - Microlunatus phosphovorus
KEGG pathway mph03420
Organism: Microlunatus phosphovorus (Prokaryotes > Bacteria > Actinomycetota > Microlunatus)
Projected from a reference pathway through KEGG orthologs, so not all of it need apply to this organism.
Class: Genetic Information Processing > Replication and repair

Genes
- ligA (MLP_29590): DNA ligase [K01972; EC 6.5.1.2]
- polA (MLP_40970): DNA polymerase I [K02335; EC 2.7.7.7]
- uvrD1 (MLP_12460): ATP-dependent DNA helicase UvrD1 [K03657; EC 5.6.2.4]
- uvrD2 (MLP_31600): ATP-dependent DNA helicase UvrD2 [K03657; EC 5.6.2.4]
- MLP_31820: putative ATP-dependent DNA helicase [K03657; EC 5.6.2.4]
- uvrA (MLP_13710): excinuclease ABC subunit A [K03701]
- MLP_35210: excinuclease ABC subunit A [K03701]
- uvrB (MLP_40900): excinuclease ABC subunit B [K03702]
- uvrC (MLP_14130): excinuclease ABC subunit C [K03703]
- mfd (MLP_44840): transcription-repair-coupling factor [K03723; EC 5.6.2.4]
- MLP_46370: putative ATP-dependent DNA helicase [K10843; EC 5.6.2.4]
